Sevir.5G141900 targets
Setaria viridis, PlantRegMap

Method: promoter motif matches that lie in conserved elements or pass the FunTFBS conservation filter

Targets with a functional binding site (FunTFBS) (21):
Sevir.1G091700, Sevir.1G201900, Sevir.1G274400, Sevir.2G285400, Sevir.3G082000, Sevir.4G167900, Sevir.4G289200, Sevir.4G297500, Sevir.5G185300, Sevir.5G232200, Sevir.5G232300, Sevir.7G106600, Sevir.7G159700, Sevir.8G021700, Sevir.8G032700, Sevir.8G053300, Sevir.8G095800, Sevir.8G119900, Sevir.9G101100, Sevir.9G216000, Sevir.9G401100

Targets with a motif in a conserved element (66):
Sevir.1G015600, Sevir.1G015700, Sevir.1G016300, Sevir.1G047200, Sevir.1G171600, Sevir.1G193400, Sevir.1G218300, Sevir.1G241500, Sevir.1G252300, Sevir.1G285300, Sevir.1G315700, Sevir.1G320600, Sevir.1G337500, Sevir.1G355200, Sevir.2G167600, Sevir.2G205400, Sevir.2G233100, Sevir.2G295000, Sevir.2G325000, Sevir.3G019900, Sevir.3G026000, Sevir.3G045200, Sevir.3G045300, Sevir.3G153200, Sevir.3G161800,
Sevir.3G229500, Sevir.3G344000, Sevir.3G379100, Sevir.3G388900, Sevir.3G402900, Sevir.4G061200, Sevir.4G255900, Sevir.5G072300, Sevir.5G076400, Sevir.5G282200, Sevir.5G325300, Sevir.5G349000, Sevir.5G360200, Sevir.5G362500, Sevir.5G382700, Sevir.5G386800, Sevir.5G415200, Sevir.6G100900, Sevir.6G164600, Sevir.6G171200, Sevir.6G177100, Sevir.6G197200, Sevir.7G214100, Sevir.8G080400, Sevir.8G180800,
Sevir.9G055700, Sevir.9G058200, Sevir.9G098700, Sevir.9G103200, Sevir.9G112200, Sevir.9G148000, Sevir.9G367600, Sevir.9G383700, Sevir.9G402800, Sevir.9G416900, Sevir.9G428200, Sevir.9G448400, Sevir.9G452500, Sevir.9G536100, Sevir.9G537600, Sevir.9G559200
